Organism: Fragaria vesca
Source: MapMan bin assignment (PLAZA 5.0)

Genes assigned to this bin (4):
FvH4_1g26810, FvH4_1g26850, FvH4_2g07450, FvH4_5g04520

MapMan bin: Enzyme classification > EC_6 ligases > EC_6.2 ligase forming carbon-sulfur bond
Identifier: 50.6.2
Parent bin: Enzyme classification > EC_6 ligases
